MapMan bin: Cell cycle organisation > mitosis and meiosis > sister chromatid separation > cohesin regulator complex > mitotic-specific Kleisin-type component SCC1
Species: Eragrostis curvula
Database: MapMan bin assignment (PLAZA 5.0)
Identifier: 13.3.4.1.3
Parent bin: Cell cycle organisation > mitosis and meiosis > sister chromatid separation > cohesin regulator complex

Genes assigned to this bin (3):
- EJB05_08654
- EJB05_06047
- EJB05_38983
